Pathway: Circadian rhythm - plant - Solanum tuberosum (potato)
KEGG pathway sot04712
Organism: Solanum tuberosum (potato) (Eukaryotes > Plants > Eudicots > Nightshade family)
Genes are placed on KEGG's reference pathway by orthology. The organism may not use every step.
Class: Organismal Systems > Environmental adaptation

The circadian system is an endogenous rhythm with the period of about 24 hours to provide temporal organization of biological activity. In Arabidopsis the circadian oscillator at the core of this system is composed of the interlocked feedback loop formed by the major transcriptional factors CCA1 (circadian clock associated), LHY (late elongated hypocotyl) and TOC1 (timing of cab), a pseudo response regulator (PRR). The morning-expressed CCA1/LHY Myb transcription factors suppress TOC1 expression by binding to its promoter. Moreover, CCA1/LHY activates the expression of PRR7/9 in the morning and then PRR7/9 repress the transcription of CCA1/LHY during the rest of the day. By contrast, the evening-expressed TOC1 activates the expression of CCA1/LHY.

## Interactions and regulation (reference wiring, genes placed by orthology)
Key: -> activation, -| inhibition, => induced expression, =| repressed expression, --- binding, -+- dissociation, ..> indirect effect, -/- lost interaction, ... state change.
the complex of phyB + 102604891 [PIF3] => 102601616 [LHY]
102601616 [LHY] =| 102593655 [TOC1]/102582324 [TOC1]; 102605188 [TCP21]/102592624 [TCP21]
102593655 [TOC1]/102582324 [TOC1] -| 102605188 [TCP21]/102592624 [TCP21]
102593655 [TOC1]/102582324 [TOC1] =| 102578719 [GI]/102583457 [GI]
102604891 [PIF3] --- phyB
102601288 [ELF3] group (102601288 [ELF3], 102586641 [ELF3], 102597046 [ELF3], 102581245 [ELF3]) -| phyB
phyB ... phyB
102583251 [PRR7]/102590489 [PRR7] =| 102601616 [LHY]
102589008 [PRR5]/102603187 [PRR5] =| 102601616 [LHY]
C-PHYA ... C-PHYA
102604891 [PIF3] --- C-PHYA
102580483 [CRY1]/102583141 [CRY1]/102588921 [CRY2] -| the complex of 102592355 [RFWD2]/102602733 [RFWD2]/102605430 [RFWD2] + 102601288 [ELF3] group; the complex of 102592355 [RFWD2]/102602733 [RFWD2]/102605430 [RFWD2] + 102593062 [SPA1_2] group (102593062 [SPA1_2], 102597285 [SPA1_2], 102587101 [SPA3_4], 102590416 [SPA3_4])
the complex of 102592355 [RFWD2]/102602733 [RFWD2]/102605430 [RFWD2] + 102593062 [SPA1_2] group -| 102588526 [HY5] (ubiquitination)
the complex of 102592355 [RFWD2]/102602733 [RFWD2]/102605430 [RFWD2] + 102601288 [ELF3] group -| 102578719 [GI]/102583457 [GI] (ubiquitination)
102578719 [GI]/102583457 [GI] -> the complex of 102593553 [FKF1] + 102578719 [GI]/102583457 [GI]; the complex of 102583269 [ZTL] + 102578719 [GI]/102583457 [GI]
the complex of 102583269 [ZTL] + 102578719 [GI]/102583457 [GI] -| 102593655 [TOC1]/102582324 [TOC1] (ubiquitination)

## Genes
phyB (102577925): phytochrome B [K12121]
C-PHYA (102577627): type A phytochrome [K12120]
102604891: transcription factor PIF3-like [K12126]
102601288: protein EARLY FLOWERING 3-like [K12125]
102586641: protein EARLY FLOWERING 3-like [K12125]
102597046: protein EARLY FLOWERING 3 [K12125]
102581245: protein EARLY FLOWERING 3-like [K12125]
102583251: two-component response regulator-like PRR37 [K12129]
102590489: two-component response regulator-like APRR7 [K12129]
102589008: two-component response regulator-like APRR5 [K12130]
102603187: two-component response regulator-like APRR5 [K12130]
102601616: protein LHY [K12133]
102590078: casein kinase II subunit alpha-like [K03097; EC 2.7.11.1]
102586679: casein kinase II subunit alpha-2-like [K03097; EC 2.7.11.1]
102594048: casein kinase II subunit alpha-2 [K03097; EC 2.7.11.1]
102600211: casein kinase II subunit beta-3-like [K03115]
102597719: putative casein kinase II subunit beta-4 [K03115]
102591581: putative casein kinase II subunit beta-4 [K03115]
102594940: putative casein kinase II subunit beta-4 [K03115]
102605188: transcription factor TCP7 [K16221]
102592624: transcription factor TCP7-like [K16221]
102593655: two-component response regulator-like APRR1 [K12127]
102582324: two-component response regulator-like APRR1 [K12127]
102583269: adagio protein 1-like [K12115]
102578719: protein GIGANTEA-like [K12124]
102583457: protein GIGANTEA-like [K12124]
102595874: chalcone synthase J-like [K00660; EC 2.3.1.74]
102595537: chalcone synthase J-like [K00660; EC 2.3.1.74]
102605087: chalcone synthase J-like [K00660; EC 2.3.1.74]
CHS2 (102577598): chalcone synthase 2 [K00660; EC 2.3.1.74]
102590425: chalcone synthase J-like [K00660; EC 2.3.1.74]
102600279: chalcone synthase B [K00660; EC 2.3.1.74]
CHS1A (102577871): chalcone synthase 1a [K00660; EC 2.3.1.74]
102580017: chalcone synthase 1B-like [K00660; EC 2.3.1.74]
102580483: cryptochrome-1-like [K12118]
102583141: cryptochrome-1-like [K12118]
102588921: cryptochrome-1 [K12119]
102592355: E3 ubiquitin-protein ligase COP1-like [K10143; EC 2.3.2.27]
102602733: WD repeat-containing protein RUP2-like [K10143; EC 2.3.2.27]
102605430: E3 ubiquitin-protein ligase COP1-like [K10143; EC 2.3.2.27]
102593553: adagio protein 3 [K12116]
102601844: protein HEADING DATE 3A-like [K16223]
102593062: protein SUPPRESSOR OF PHYA-105 1-like [K16240]
102597285: protein SPA1-RELATED 2 [K16240]
102587101: protein SPA1-RELATED 4-like [K26557]
102590416: protein SPA1-RELATED 4-like [K26557]
102588526: transcription factor HY5 [K16241]
